Ectoine biosynthesis in Arthrobacter crystallopoietes BAB-32

Class: Amine and polyamine biosynthesis. Proteins placed by automatic annotation (unreviewed entries).

Sub-pathway: L-ectoine from L-aspartate 4-semialdehyde
Step 1 of 3: diaminobutyrate--2-oxoglutarate transaminase (EC 2.6.1.76). Genes: D477_015928 (N1UW12)
  L-2,4-diaminobutanoate + 2-oxoglutarate = L-aspartate 4-semialdehyde + L-glutamate [RHEA:11160]
Step 2 of 3: diaminobutyrate acetyltransferase (EC 2.3.1.178). Genes: ectA (D477_015933, N1US55)
  L-2,4-diaminobutanoate + acetyl-CoA = (2S)-4-acetamido-2-aminobutanoate + CoA + H(+) [RHEA:16901]
Step 3 of 3: ectoine synthase (EC 4.2.1.108). Genes: ectC (D477_015923, N1UZM9)
  (2S)-4-acetamido-2-aminobutanoate = L-ectoine + H2O [RHEA:17281]
